luteolinidin 5-O-glucoside biosynthesis

Organism: Quercus lobata
Source: ValleyoakCyc enzyme list, placed on PMN pathways by enzyme name (computationally predicted pathway/genome database)

Reactions in order:
1. (2S)-eriodictyol + NADPH + 2 H+ => luteoforol + NADP+ (EC 1.1.1.234; RXN-14422)
   enzyme: eridictyol 4-reductase, encoded by QL11P046465
2. luteoforol + dioxygen + 2-oxoglutarate + H+ => luteolinidin + succinate + CO2 + 2 H2O (EC 1.14.20.-; RXN-14423)
   no enzyme is linked to this step in the database
3. UDP-α-D-glucose + luteolinidin => luteolinidin 5-O-glucoside + UDP + 2 H+ (EC 2.4.1.-; RXN-14424)
   enzyme: luteolinidin 5-O-glucosyltransferase, encoded by QL09P012238, QL10P038912

Genes (3): SULA, QL09P012238, QL10P038912

Identifier: PWY-7252
Pathway class: Anthocyanin Biosynthesis
Linked pathways: (2S)-eriodictyol -> luteolin biosynthesis
Expected taxonomic range: Viridiplantae
Expected taxonomic range: Viridiplantae
References: PMID 11402179, 15944692, 16832053, 12667486, 20458497

Summary (from the reference record of this pathway):
Anthocyanins can be divided in two groups, the common 3-hydroxyanthocyanins which bear a hydroxyl group at the 3-position of the C-ring and the rare 3-deoxyanthocyanidins which are lacking this hydroxyl group. 3-Deoxyanthocyanidins are found mostly in mosses and ferns and have been reported in higher plants especially in the New World angiosperm families Gesneriaceae and Bignoniaceae and some members of the Poaceae such as maize, sorghum and sugarcane. In the highly developed Gesneriaceae species the 3-deoxyanthocyanidins are mostly involved in providing orange-red to scarlet flower colors which have been discussed as attractants for bird pollinators. In addition, they are known to be induced as phytoalexins in response to pathogenic attacks in apple and sorghum [PMID 12667486]. The occurrence of the 3-deoxyanthocyanidins apigeninidin and luteolinidin (this pathway) has been reported from petals of Sinningia cardinalis and silk tissue of maize. Both 3-deoxyanthocyanidins are precursors to the corresponding 5-O-glucosides, i.e. apigeninidin 5-O-glucoside (see apigeninidin 5-O-glucoside biosynthesis) and luteolinidin 5-O-glucoside (this pathway) and the polymerized phlobaphenes in maize [PMID 11402179]. The first committed step of the pathway is the reduction of the respective flavanones forming flavan 4-ols. The structures of the flavan 4-ols have been questioned and a retrodihydrochalcone structure (2,4,4',6-tetrahydroxydihydrochalcone) proposed instead. However, further research is needed to address this question in more detail. Eriodictyol is the flavanone that starts the luteolinidin 5-O-glucoside biosynthesis. The flavanone 4-reductase catalyzing this reaction has been purified and characterized from Sinningia and maize. It could be demonstrated that the enzyme had a dual activity as it also accepted dihydroflavonols, hence acted as dihydroflavonol 4-reductase (DFR)/flavanone 4-reductase (FNR). The formation of 3-deoxyanthocyanins is influenced by the activity of the flavonoid 3-hydroxylase (F3H), an enzyme involved in the formation of 3-hydroxyanthocyanins, which also competes for the available flavanones. Is the F3H inhibited, e.g in prohexadione-calcium treated Malus [PMID 12667486] or naturally absent or suppressed in certain genotypes the flavanone 4-reductase directs the substrate flow towards the 3-deoxyanthocyanin biosynthesis as no flavan-3,4-diols are available for the dihydroflavonol 4-reductase to act on. The specific anthocyanidin synthase activity which converts the flavanones (here luteoforol) to the 3-deoxyanthocyanidins, i.e. luteolinidin has been shown to be expressed in petals of Sinningia but has not yet been purified and characterized. The final step in the pathway is the formation of the 5-O-glucosides which is catalyzed by the 3-deoxyanthocyanin 5-Oglucosyltransferase. This enzyme has been identified and biochemically characterized in petals of Sinningia cardinalis and shown to be very specific for the 3-deoxyanthocyanidins luteolinidin (this pathway) and apigeninidin because it did not accept any other flavonoid substrates (flavonols, flavones, flavanones, 3-hydroxyanthocyanidins) [PMID 20458497]. It has been classified as an UGT88 enzyme, a phylogenetic clade which involves anthocyanidin 5,3-O-glycosyltransferase (see rose anthocyanin biosynthesis I (via cyanidin 5-O-β-D-glucoside)) [PMID 15944692] and chalcone 4'-O-glucosyltransferase (see aurone biosynthesis) [PMID 16832053].
